Organism: Jatropha curcas

Inferred computationally, by protein orthology, from the curated rice pathway; names of forms and residue numbers follow that pathway's proteins.

Steps in order:

1. Lipid-A-disaccharide synthase
2,3-bis(3-hydroxymyristoyl)-beta-D-glucosaminyl 1-phosphate + UDP-2,3-bis(3-hydroxymyristoyl)glucosamine => lipid A disaccharide + UDP
Compartment: cytosol
Catalyst: JcCB0018201.10, lipid-A-disaccharide synthase activity (EC 2.4.1.182)
Where:
  2,3-bis(3-hydroxymyristoyl)-beta-D-glucosaminyl 1-phosphate = lipid X
  UDP-2,3-bis(3-hydroxymyristoyl)glucosamine = UDP-2,3-bis(3-hydroxytetradecanoyl)-D-glucosamine
  lipid A disaccharide = 2,3,2',3'-tetrakis(3-hydroxytetradecanoyl)-alpha-D-glucosaminyl-1,6-beta-D-glucosamine 1-phosphate
Leads to: step 2

2. Tetraacyldisaccharide 4'-kinase
lipid A disaccharide + ATP => lipid IVA + ADP
Compartment: cytosol
Catalyst: JcCA0316581.10, lipid-A 4'-kinase activity (EC 2.7.1.130)

Participating genes (2): JcCA0316581.10, JcCB0018201.10

Name of the pathway: Lipid-A-precursor biosynthesis
Plant Reactome R-JCU-1119323

Part of: Fatty acid and lipid metabolism